Menaquinone biosynthesis in Sphingomonas adhaesiva

Class: Quinol/quinone metabolism. Proteins placed by automatic annotation (unreviewed entries).

Sub-pathway: menaquinol from 1,4-dihydroxy-2-naphthoate
Step 2 of 2: demethylmenaquinone methyltransferase (EC 2.1.1.163); 2-methoxy-6-polyprenyl-1,4-benzoquinol methylase (EC 2.1.1.201). Genes: ubiE (COA07_00120, A0A2A4ICD7)
  a 2-demethylmenaquinol + S-adenosyl-L-methionine = a menaquinol + S-adenosyl-L-homocysteine + H(+) [RHEA:42640]
  a 2-methoxy-6-(all-trans-polyprenyl)benzene-1,4-diol + S-adenosyl-L-methionine = a 5-methoxy-2-methyl-3-(all-trans-polyprenyl)benzene-1,4-diol + S-adenosyl-L-homocysteine + H(+) [RHEA:28286]
